A KEGG organism pathway
Organism: Rickettsia lanei HLP 7421
Genes are placed on KEGG's reference pathway by orthology. The organism may not use every step.
Only part of this genome's gene assignments is listed here.

## Reactions
Fumarate <=> (S)-Malate. (S)-Malate <=> Fumarate + H2O (R01082, EC 4.2.1.2). Catalysed by fumarate hydratase, class II: fumC (ACHBLB_00540).
Succinate => Succinyl-CoA. ATP + Succinate + CoA <=> ADP + Orthophosphate + Succinyl-CoA (R00405, EC 6.2.1.5). Catalysed by succinyl-CoA synthetase alpha subunit: sucD (ACHBLB_05805); succinyl-CoA synthetase beta subunit: sucC (ACHBLB_05810).

The pathway described above: Carbon fixation pathways in prokaryotes - Rickettsia lanei HLP 7421
KEGG pathway rld00720
Class: Metabolism > Energy metabolism
